# Phenylalanine, tyrosine and tryptophan biosynthesis - Neobacillus novalis
KEGG pathway nnv00400
Organism: Neobacillus novalis (Prokaryotes > Bacteria > Bacilli > Neobacillus)
The steps and any description are KEGG's general ones. This genome's genes are matched to them by orthology.
Class: Metabolism > Amino acid metabolism

Shikimate pathway, phosphoenolpyruvate + erythrose-4P => chorismate (module M00022, complete in this genome):
Step 1: Phosphoenolpyruvate + D-Erythrose 4-phosphate => 2-Dehydro-3-deoxy-D-arabino-heptonate 7-phosphate. Phosphoenolpyruvate + D-Erythrose 4-phosphate + H2O <=> 2-Dehydro-3-deoxy-D-arabino-heptonate 7-phosphate + Orthophosphate (R01826, EC 2.5.1.54). Catalysed by 3-deoxy-7-phosphoheptulonate synthase / chorismate mutase: QNH39_20535.
Step 2: 2-Dehydro-3-deoxy-D-arabino-heptonate 7-phosphate => 3-Dehydroquinate. 2-Dehydro-3-deoxy-D-arabino-heptonate 7-phosphate <=> 3-Dehydroquinate + Orthophosphate (R03083, EC 4.2.3.4). Catalysed by 3-dehydroquinate synthase: aroB (QNH39_17495).
Step 3: 3-Dehydroquinate <=> 3-Dehydroshikimate. 3-Dehydroquinate <=> 3-Dehydroshikimate + H2O (R03084, EC 4.2.1.10). Catalysed by 3-dehydroquinate dehydratase I: aroD (QNH39_06660).
Step 4: 3-Dehydroshikimate <=> Shikimate. Shikimate + NADP+ <=> 3-Dehydroshikimate + NADPH + H+ (R02413, EC 1.1.1.25). Catalysed by shikimate dehydrogenase: aroE (QNH39_19365).
Step 5: Shikimate => Shikimate 3-phosphate. ATP + Shikimate <=> ADP + Shikimate 3-phosphate (R02412, EC 2.7.1.71). Catalysed by shikimate kinase: QNH39_06655.
Step 6: Shikimate 3-phosphate <=> 5-O-(1-Carboxyvinyl)-3-phosphoshikimate. Phosphoenolpyruvate + Shikimate 3-phosphate <=> Orthophosphate + 5-O-(1-Carboxyvinyl)-3-phosphoshikimate (R03460, EC 2.5.1.19). Catalysed by 3-phosphoshikimate 1-carboxyvinyltransferase: aroA (QNH39_17475).
Step 7: 5-O-(1-Carboxyvinyl)-3-phosphoshikimate => Chorismate. 5-O-(1-Carboxyvinyl)-3-phosphoshikimate <=> Chorismate + Orthophosphate (R01714, EC 4.2.3.5). Catalysed by chorismate synthase: aroC (QNH39_17500).

Tryptophan biosynthesis, chorismate => tryptophan (module M00023, complete in this genome):
Step 1: Chorismate => Anthranilate. Chorismate + Ammonia <=> Anthranilate + Pyruvate + H2O (R00985, EC 4.1.3.27). Catalysed by anthranilate synthase component I: trpE (QNH39_16585); anthranilate synthase component II: QNH39_16580. Alternatively: Chorismate + L-Glutamine <=> Anthranilate + Pyruvate + L-Glutamate (R00986, EC 4.1.3.27). Catalysed by anthranilate synthase component I: trpE; anthranilate synthase component II: QNH39_16580.
Step 2: Anthranilate <=> N-(5-Phospho-D-ribosyl)anthranilate. N-(5-Phospho-D-ribosyl)anthranilate + Diphosphate <=> Anthranilate + 5-Phospho-alpha-D-ribose 1-diphosphate (R01073, EC 2.4.2.18). Catalysed by anthranilate phosphoribosyltransferase: trpD (QNH39_16575).
Step 3: N-(5-Phospho-D-ribosyl)anthranilate <=> 1-(2-Carboxyphenylamino)-1-deoxy-D-ribulose 5-phosphate (R03509, EC 5.3.1.24). Catalysed by phosphoribosylanthranilate isomerase: QNH39_16565.
Step 4: 1-(2-Carboxyphenylamino)-1-deoxy-D-ribulose 5-phosphate <=> Indoleglycerol phosphate. 1-(2-Carboxyphenylamino)-1-deoxy-D-ribulose 5-phosphate <=> Indoleglycerol phosphate + CO2 + H2O (R03508, EC 4.1.1.48). Catalysed by indole-3-glycerol phosphate synthase: trpC (QNH39_16570).
Step 5: Indoleglycerol phosphate <=> L-Tryptophan. L-Serine + Indoleglycerol phosphate <=> L-Tryptophan + D-Glyceraldehyde 3-phosphate + H2O (R02722, EC 4.2.1.20). Catalysed by tryptophan synthase alpha chain: trpA (QNH39_16555); tryptophan synthase beta chain: trpB (QNH39_16560), trpB (QNH39_08260).

Phenylalanine biosynthesis, chorismate => phenylpyruvate => phenylalanine (module M00024, partly present):
Step 1: Chorismate <=> Prephenate (R01715, EC 5.4.99.5). Catalysed by chorismate mutase: aroH (QNH39_17490); chorismate mutase: QNH39_19720; 3-deoxy-7-phosphoheptulonate synthase / chorismate mutase: QNH39_20535.
Step 2: Prephenate => Phenylpyruvate. Prephenate <=> Phenylpyruvate + H2O + CO2 (R01373, EC 4.2.1.51). Catalysed by prephenate dehydratase: pheA (QNH39_19715).
Step 3: Phenylpyruvate <=> L-Phenylalanine. L-Phenylalanine + 2-Oxoglutarate <=> Phenylpyruvate + L-Glutamate (R00694, EC 2.6.1.1, 2.6.1.9). Catalysed by aspartate aminotransferase: QNH39_17350; histidinol-phosphate aminotransferase: hisC (QNH39_15805), hisC (QNH39_17485).

Tyrosine biosynthesis, chorismate => HPP => tyrosine (module M00025, partly present):
Step 1: Chorismate <=> Prephenate. Reaction R01715 (aroH, QNH39_19720, QNH39_20535), as in step 1 of module M00024.
Step 2: Prephenate <=> 3-(4-Hydroxyphenyl)pyruvate. Prephenate + NAD+ <=> 3-(4-Hydroxyphenyl)pyruvate + CO2 + NADH + H+ (R01728, EC 1.3.1.12). Catalysed by prephenate dehydrogenase: QNH39_17480.
Step 3: 3-(4-Hydroxyphenyl)pyruvate <=> L-Tyrosine. L-Tyrosine + 2-Oxoglutarate <=> 3-(4-Hydroxyphenyl)pyruvate + L-Glutamate (R00734, EC 2.6.1.1, 2.6.1.9). Catalysed by aspartate aminotransferase: QNH39_17350; histidinol-phosphate aminotransferase: hisC.

Further reactions:
L-Arogenate => L-Phenylalanine. L-Arogenate <=> L-Phenylalanine + H2O + CO2 (R00691, EC 4.2.1.51). Catalysed by prephenate dehydratase: pheA.
Indoleglycerol phosphate <=> Indole. Indoleglycerol phosphate <=> Indole + D-Glyceraldehyde 3-phosphate (R02340, EC 4.2.1.20). Catalysed by tryptophan synthase alpha chain: trpA; tryptophan synthase beta chain: trpB.
Indole => L-Tryptophan. L-Serine + Indole <=> L-Tryptophan + H2O (R00674, EC 4.2.1.20). Catalysed by tryptophan synthase alpha chain: trpA; tryptophan synthase beta chain: trpB.
L-Phenylalanine => L-Tyrosine. Tetrahydrobiopterin + L-Phenylalanine + Oxygen <=> Dihydrobiopterin + L-Tyrosine + H2O (R01795, EC 1.14.16.1). Catalysed by phenylalanine-4-hydroxylase: QNH39_23755, QNH39_06210.

Modules complete in this genome:
Shikimate pathway, phosphoenolpyruvate + erythrose-4P => chorismate (M00022)
Tryptophan biosynthesis, chorismate => tryptophan (M00023)
